Methane metabolism in Schaalia turicensis
Subsystem of 131111.13 (emmamglass/PATHGENN), a genome-scale metabolic model of Schaalia turicensis. It holds 6 reactions and 8 genes.
The model file names no subsystems; reactions are grouped by the subsystem or pathway that their identifiers have in BiGG, VMH, KEGG or MetaCyc, so a group may be only a fragment of its pathway.
Gene identifiers with a prefix, such as actt:DDD63_10415, appear to be sequence matches in KEGG and can belong to other species.

- Glycerone-phosphate + Glyceraldehyde3-phosphate <=> D-fructose-1,6-bisphosphate in the cytosol. Fructose-Bisphosphate Aldolase, Putative (EC 4.1.2.13), encoded by actt:DDD63_10415.
- ATP + D-fructose-6-phosphate <=> ADP + H+ + D-fructose-1,6-bisphosphate in the cytosol. Phosphofructokinase (EC 2.7.1.11), encoded by soo:FBF35_08280.
- H4MPT + L-Serine <=> 5,10-Methylenetetrahydromethanopterin + H2O + Glycine in the cytosol. 5,10-methylenetetrahydromethanopterin:glycine hydroxymethyltransferase (EC 2.1.2.-, 2.1.2.1), encoded by fnc:HMPREF0946_01282 or soo:FBF35_08185.
- CoM-S-S-CoB + Dihydromethanophenazine <=> HTP + Methanophenazine + CoM in the cytosol. Coenzyme B:coenzyme M:methanophenazine oxidoreductase (EC 1.8.98.1), encoded by nia:A8C56_10605.
- Formylmethanofuran + H2O <=> Methanofuran + Formate in the cytosol. rxn07849 (EC 1.2.99.5), encoded by mhi:Mhar_0798.
- NADP + Formate => NADPH + CO2 in the cytosol. Formate dehydrogenase (NADP+) (EC 1.17.1.10, 1.2.1.43), encoded by adg:Adeg_0156 or dex:HWD60_06710.